Cell wall organisation > cell wall proteins > hydroxyproline-rich glycoprotein activities > arabinogalactan-protein activities > arabinogalactan protein glycosylation > hydroxyproline-O-galactosyltransferase (HPGT)
Dioscorea dumetorum, MapMan bin assignment (PLAZA 5.0)

Identifier: 21.4.1.1.5.2
Parent bin: Cell wall organisation > cell wall proteins > hydroxyproline-rich glycoprotein activities > arabinogalactan-protein activities > arabinogalactan protein glycosylation

Genes assigned to this bin (3):
- DDU314G0482
- DDU430G0162
- DDU321G0008
